Phospholipid metabolism in Actinomadura craniellae

Class: Lipid metabolism. Proteins placed by automatic annotation (unreviewed entries).

Member: phosphate acyltransferase (EC 2.3.1.274). Genes: plsX (DPM19_07015, A0A365HCJ1)
  a fatty acyl-[ACP] + phosphate = an acyl phosphate + holo-[ACP] [RHEA:42292]
Other members. Genes: pgsA (DPM19_27030, A0A365GYU0), DPM19_31890 (A0A365GYV6)
